# Nutrient uptake > nitrogen assimilation > ammonium assimilation > glutamine synthetase activities > plastidial glutamine synthetase (GLN2)

Organism: Populus trichocarpa
Source: MapMan bin assignment (PLAZA 5.0)

Genes assigned to this bin (2):
- LOC7469108 (glutamine synthetase leaf isozyme, chloroplastic)
- LOC7475932 (glutamine synthetase leaf isozyme, chloroplastic)

Identifier: 25.1.4.1.2
Parent bin: Nutrient uptake > nitrogen assimilation > ammonium assimilation > glutamine synthetase activities
